IMP biosynthesis via de novo pathway in Achromobacter anxifer

Class: Purine metabolism. Proteins placed by automatic annotation (unreviewed entries).

Sub-pathway: IMP from 5-formamido-1-(5-phospho-D-ribosyl)imidazole-4-carboxamide
Step 1 of 1: IMP cyclohydrolase (EC 3.5.4.10); phosphoribosylaminoimidazolecarboxamide formyltransferase (EC 2.1.2.3). Genes: purH (LMG26858_00232, A0A6S7DFC5)
  IMP + H2O = 5-formamido-1-(5-phospho-D-ribosyl)imidazole-4-carboxamide [RHEA:18445]
  (6R)-10-formyltetrahydrofolate + 5-amino-1-(5-phospho-beta-D-ribosyl)imidazole-4-carboxamide = 5-formamido-1-(5-phospho-D-ribosyl)imidazole-4-carboxamide + (6S)-5,6,7,8-tetrahydrofolate [RHEA:22192]

Sub-pathway: N(1)-(5-phospho-D-ribosyl)glycinamide from 5-phospho-alpha-D-ribose 1-diphosphate
Step 1 of 2: amidophosphoribosyltransferase (EC 2.4.2.14). Genes: purF (LMG26858_03564, A0A6S7DY63)
  5-phospho-beta-D-ribosylamine + L-glutamate + diphosphate = 5-phospho-alpha-D-ribose 1-diphosphate + L-glutamine + H2O [RHEA:14905]
Step 2 of 2: phosphoribosylamine--glycine ligase (EC 6.3.4.13). Genes: purD (LMG26858_05712, A0A6S7EWF1)
  5-phospho-beta-D-ribosylamine + glycine + ATP = N(1)-(5-phospho-beta-D-ribosyl)glycinamide + ADP + phosphate + H(+) [RHEA:17453]

Sub-pathway: N(2)-formyl-N(1)-(5-phospho-D-ribosyl)glycinamide from N(1)-(5-phospho-D-ribosyl)glycinamide (10-formyl THF route)
Step 1 of 1: phosphoribosylglycinamide formyltransferase 1 (EC 2.1.2.2). Genes: purN (LMG26858_05558, A0A6S7ES58)
  N(1)-(5-phospho-beta-D-ribosyl)glycinamide + (6R)-10-formyltetrahydrofolate = N(2)-formyl-N(1)-(5-phospho-beta-D-ribosyl)glycinamide + (6S)-5,6,7,8-tetrahydrofolate + H(+) [RHEA:15053]

Sub-pathway: N(2)-formyl-N(1)-(5-phospho-D-ribosyl)glycinamide from N(1)-(5-phospho-D-ribosyl)glycinamide (formate route)
Step 1 of 1: phosphoribosylglycinamide formyltransferase 2 (EC 6.3.1.21). Genes: purT (LMG26858_05181, A0A6S7ER58)
  N(1)-(5-phospho-beta-D-ribosyl)glycinamide + formate + ATP = N(2)-formyl-N(1)-(5-phospho-beta-D-ribosyl)glycinamide + ADP + phosphate + H(+) [RHEA:24829]

Sub-pathway: 5-amino-1-(5-phospho-D-ribosyl)imidazole from N(2)-formyl-N(1)-(5-phospho-D-ribosyl)glycinamide
Step 1 of 2: phosphoribosylformylglycinamidine synthase (EC 6.3.5.3). Genes: purL (LMG26858_01033, A0A6S7C8L6)
  N(2)-formyl-N(1)-(5-phospho-beta-D-ribosyl)glycinamide + L-glutamine + ATP + H2O = 2-formamido-N(1)-(5-O-phospho-beta-D-ribosyl)acetamidine + L-glutamate + ADP + phosphate + H(+) [RHEA:17129]
Step 2 of 2: phosphoribosylformylglycinamidine cyclo-ligase (EC 6.3.3.1). Genes: purM (LMG26858_05523, A0A6S7ERQ3)
  2-formamido-N(1)-(5-O-phospho-beta-D-ribosyl)acetamidine + ATP = 5-amino-1-(5-phospho-beta-D-ribosyl)imidazole + ADP + phosphate + H(+) [RHEA:23032]

Sub-pathway: 5-amino-1-(5-phospho-D-ribosyl)imidazole-4-carboxylate from 5-amino-1-(5-phospho-D-ribosyl)imidazole (N5-CAIR route)
Step 1 of 2: 5-(carboxyamino)imidazole ribonucleotide synthase (EC 6.3.4.18). Genes: purK (LMG26858_01723, A0A6S7CL99)
  5-amino-1-(5-phospho-beta-D-ribosyl)imidazole + hydrogencarbonate + ATP = 5-carboxyamino-1-(5-phospho-D-ribosyl)imidazole + ADP + phosphate + 2 H(+) [RHEA:19317]
Step 2 of 2: 5-(carboxyamino)imidazole ribonucleotide mutase (EC 5.4.99.18). Genes: purE (LMG26858_01724, A0A6S7CKA8)
  5-carboxyamino-1-(5-phospho-D-ribosyl)imidazole + H(+) = 5-amino-1-(5-phospho-D-ribosyl)imidazole-4-carboxylate [RHEA:13193]

Sub-pathway: 5-amino-1-(5-phospho-D-ribosyl)imidazole-4-carboxamide from 5-amino-1-(5-phospho-D-ribosyl)imidazole-4-carboxylate
Step 1 of 2: phosphoribosylaminoimidazolesuccinocarboxamide synthase (EC 6.3.2.6). Genes: purC (LMG26858_01727, A0A6S7CJY6)
  5-amino-1-(5-phospho-D-ribosyl)imidazole-4-carboxylate + L-aspartate + ATP = (2S)-2-[5-amino-1-(5-phospho-beta-D-ribosyl)imidazole-4-carboxamido]succinate + ADP + phosphate + 2 H(+) [RHEA:22628]
Step 2 of 2: adenylosuccinate lyase (EC 4.3.2.2). Genes: purB_2 (LMG26858_03472, A0A6S7DAX8)
  (2S)-2-[5-amino-1-(5-phospho-beta-D-ribosyl)imidazole-4-carboxamido]succinate = 5-amino-1-(5-phospho-beta-D-ribosyl)imidazole-4-carboxamide + fumarate [RHEA:23920]
  N(6)-(1,2-dicarboxyethyl)-AMP = fumarate + AMP [RHEA:16853]

Sub-pathway: formate from 10-formyl-5,6,7,8-tetrahydrofolate
Step 1 of 1: formyltetrahydrofolate deformylase (EC 3.5.1.10). Genes: purU (LMG26858_00296, A0A6S7BY16)
  (6R)-10-formyltetrahydrofolate + H2O = (6S)-5,6,7,8-tetrahydrofolate + formate + H(+) [RHEA:19833]

Not placed at a step:
Other members. Genes: purB_1 (LMG26858_01171, A0A6S7CAL7)
